A KEGG organism pathway
Organism: Vibrio tarriae (Prokaryotes > Bacteria > other Gammaproteobacteria > Vibrio)
Projected from a reference pathway through KEGG orthologs, so not all of it need apply to this organism.
Only part of this genome's gene assignments is listed here.

[Reaction sequence 1 (genes listed for only part of it)]
(1) UDP-N-acetyl-alpha-D-glucosamine => UDP-3-O-(3-hydroxytetradecanoyl)-N-acetylglucosamine. (3R)-3-Hydroxytetradecanoyl-[acyl-carrier protein] + UDP-N-acetyl-alpha-D-glucosamine <=> Acyl-carrier protein + UDP-3-O-(3-hydroxytetradecanoyl)-N-acetylglucosamine (R04567, EC 2.3.1.129). Catalysed by UDP-N-acetylglucosamine acyltransferase: CEQ48_07725.
(2) UDP-3-O-(3-hydroxytetradecanoyl)-N-acetylglucosamine => UDP-3-O-(3-hydroxytetradecanoyl)-D-glucosamine. UDP-3-O-(3-hydroxytetradecanoyl)-N-acetylglucosamine + H2O <=> UDP-3-O-(3-hydroxytetradecanoyl)-D-glucosamine + Acetate (R04587, EC 3.5.1.108). Catalysed by UDP-3-O-[3-hydroxymyristoyl] N-acetylglucosamine deacetylase: CEQ48_07050.
(3) UDP-3-O-(3-hydroxytetradecanoyl)-D-glucosamine => UDP-2,3-bis(3-hydroxytetradecanoyl)glucosamine. UDP-3-O-(3-hydroxytetradecanoyl)-D-glucosamine + (3R)-3-Hydroxytetradecanoyl-[acyl-carrier protein] <=> UDP-2,3-bis(3-hydroxytetradecanoyl)glucosamine + Acyl-carrier protein (R04550, EC 2.3.1.191). Catalysed by UDP-3-O-[3-hydroxymyristoyl] glucosamine N-acyltransferase: lpxD (CEQ48_07715).
(4) UDP-2,3-bis(3-hydroxytetradecanoyl)glucosamine => Lipid X. Reaction R04549.
(5) UDP-2,3-bis(3-hydroxytetradecanoyl)glucosamine + Lipid X => Lipid A disaccharide. UDP-2,3-bis(3-hydroxytetradecanoyl)glucosamine + Lipid X <=> UDP + Lipid A disaccharide (R04606, EC 2.4.1.182). Catalysed by lipid-A-disaccharide synthase: CEQ48_07730.
(6) Lipid A disaccharide => 2,3,2'3'-Tetrakis(3-hydroxytetradecanoyl)-D-glucosaminyl-1,6-beta-D-glucosamine 1,4'-bisphosphate. ATP + Lipid A disaccharide <=> ADP + 2,3,2'3'-Tetrakis(3-hydroxytetradecanoyl)-D-glucosaminyl-1,6-beta-D-glucosamine 1,4'-bisphosphate (R04657, EC 2.7.1.130). Catalysed by tetraacyldisaccharide 4'-kinase: CEQ48_09640.
(7) 2,3,2'3'-Tetrakis(3-hydroxytetradecanoyl)-D-glucosaminyl-1,6-beta-D-glucosamine 1,4'-bisphosphate => 3-Deoxy-D-manno-octulosonyl-lipid IV(A). 2,3,2'3'-Tetrakis(3-hydroxytetradecanoyl)-D-glucosaminyl-1,6-beta-D-glucosamine 1,4'-bisphosphate + CMP-3-deoxy-D-manno-octulosonate <=> 3-Deoxy-D-manno-octulosonyl-lipid IV(A) + CMP (R04658, EC 2.4.99.12). Catalysed by 3-deoxy-D-manno-octulosonic-acid transferase: CEQ48_17955.
(8) 3-Deoxy-D-manno-octulosonyl-lipid IV(A) => KDO2-lipid IVA. 3-Deoxy-D-manno-octulosonyl-lipid IV(A) + CMP-3-deoxy-D-manno-octulosonate <=> KDO2-lipid IVA + CMP (R05074, EC 2.4.99.13). Catalysed by 3-deoxy-D-manno-octulosonic-acid transferase: CEQ48_17955.
(9) KDO2-lipid IVA => Lauroyl-KDO2-lipid IV(A). Dodecanoyl-[acyl-carrier protein] + KDO2-lipid IVA <=> Lauroyl-KDO2-lipid IV(A) + Acyl-carrier protein (R05146, EC 2.3.1.241). Catalysed by Kdo2-lipid IVA lauroyltransferase/acyltransferase: CEQ48_18055.
(10) Lauroyl-KDO2-lipid IV(A) => KDO2-lipid A. Tetradecanoyl-[acp] + Lauroyl-KDO2-lipid IV(A) <=> KDO2-lipid A + Acyl-carrier protein (R05075, EC 2.3.1.243). Catalysed by lauroyl-Kdo2-lipid IVA myristoyltransferase: msbB (CEQ48_18060).

[Further reactions]
* 1-Dephospho-KDO2-lipid A => 1-PEtN-KDO2-lipid A. Phosphatidylethanolamine + 1-Dephospho-KDO2-lipid A <=> Diacylglycerol + 1-PEtN-KDO2-lipid A (R12202, EC 2.7.8.43). Catalysed by lipid A ethanolaminephosphotransferase: CEQ48_02910.
* 3-Deoxy-D-manno-octulosonyl-lipid IV(A) => 4-O-Phospho-alpha-Kdo-(2->6)-lipid IVA. 3-Deoxy-D-manno-octulosonyl-lipid IV(A) + ATP <=> 4-O-Phospho-alpha-Kdo-(2->6)-lipid IVA + ADP (R09767, EC 2.7.1.166). Catalysed by 3-deoxy-D-manno-octulosonic acid kinase: CEQ48_17985.
* (9Z)-Hexadec-9-enoyl-KDO2-lipid IV(A) => Palmitoleoyl-myristoyl-KDO2-lipid A. Tetradecanoyl-[acp] + (9Z)-Hexadec-9-enoyl-KDO2-lipid IV(A) <=> Palmitoleoyl-myristoyl-KDO2-lipid A + Acyl-carrier protein (R12197, EC 2.3.1.243). Catalysed by lauroyl-Kdo2-lipid IVA myristoyltransferase: msbB.
* KDO2-lipid A => KDO2-lipid A 1-(2-aminoethyl diphosphate). Phosphatidylethanolamine + KDO2-lipid A <=> Diacylglycerol + KDO2-lipid A 1-(2-aminoethyl diphosphate) (R11555, EC 2.7.8.43). Catalysed by lipid A ethanolaminephosphotransferase: CEQ48_02910.
* KDO2-lipid A 1-(2-aminoethyl diphosphate) => KDO2-lipid A 1,4'-bis(2-aminoethyl diphosphate). Phosphatidylethanolamine + KDO2-lipid A 1-(2-aminoethyl diphosphate) <=> Diacylglycerol + KDO2-lipid A 1,4'-bis(2-aminoethyl diphosphate) (R11557, EC 2.7.8.43). Catalysed by lipid A ethanolaminephosphotransferase: CEQ48_02910.
* Octadecanoyl-[acyl-carrier protein] + H. pylori KDO2-lipid IVA <=> Stearoyl-KDO2-lipid IVA + Acyl-carrier protein (R12193, EC 2.3.1.-). Catalysed by Kdo2-lipid IVA lauroyltransferase/acyltransferase: CEQ48_18055.
* 3-Deoxy-D-manno-octulosonyl-lipid IV(A) + CMP-3-deoxy-D-manno-octulosonate <=> Di[3-deoxy-D-manno-octulosonyl]-lipid IV(A) + CMP (R06285, EC 2.4.99.13). Catalysed by 3-deoxy-D-manno-octulosonic-acid transferase: CEQ48_17955.

[Other genes on the map]
* waaF (CEQ48_17940): lipopolysaccharide heptosyltransferase II [K02843; EC 2.4.99.24]

This pathway is Lipopolysaccharide biosynthesis - Vibrio tarriae.
KEGG pathway vti00540
Class: Metabolism > Glycan biosynthesis and metabolism
